lactate oxidation

Organism: Sorghum bicolor
Source: SorghumCyc 1.0.1 (computationally predicted pathway/genome database)

Identifier: LCTACACAT-PWY
Pathway class: Carboxylates
Expected taxonomic range: Bacteria
Evidence: computational

Reactions in order:
1. NAD+ + L-lactate => NADH + pyruvate (EC 1.1.1.27; L-LACTATE-DEHYDROGENASE-RXN)
   enzyme: malate dehydrogenase, glyoxysomal precursor, putative, expressed, encoded by Sb03g029570.1 (SB03G029570.1), Sb02g040190.1 (SB02G040190.1), Sb01g006680.1 (SB01G006680.1), Sb01g006680.2 (SB01G006680.2), Sb01g006680.3 (SB01G006680.3), Sb09g029240.1 (SB09G029240.1), Sb08g022770.1 (SB08G022770.1), Sb07g021320.1 (SB07G021320.1), Sb07g021320.2 (SB07G021320.2)
   enzyme: unnamed (annotated "P341-PWY"), encoded by Sb03g043900.1 (SB03G043900.1), Sb10g025240.1 (SB10G025240.1), Sb09g028570.1 (SB09G028570.1), Sb05g007310.1 (SB05G007310.1), Sb04g005720.1 (SB04G005720.1)
   enzyme: alcohol dehydrogenase 3, putative, expressed, encoded by Sb01g044580.1 (SB01G044580.1), Sb01g044590.1 (SB01G044590.1), Sb02g039600.1 (SB02G039600.1), Sb02g039600.2 (SB02G039600.2), Sb02g039600.3 (SB02G039600.3), Sb02g039610.1 (SB02G039610.1), Sb02g039610.2 (SB02G039610.2), Sb02g039610.3 (SB02G039610.3)
   enzyme: alcohol dehydrogenase class 3, putative, expressed, encoded by Sb01g008730.1 (SB01G008730.1), Sb01g008730.2 (SB01G008730.2), Sb01g008730.3 (SB01G008730.3), Sb01g025570.1 (SB01G025570.1), Sb01g025580.1 (SB01G025580.1), Sb05g009350.1 (SB05G009350.1), Sb05g009360.1 (SB05G009360.1), Sb04g027090.1 (SB04G027090.1), Sb04g037050.1 (SB04G037050.1)
   enzyme: malate dehydrogenase, cytoplasmic, putative, expressed, encoded by Sb01g019280.1 (SB01G019280.1), Sb06g024610.1 (SB06G024610.1)
   enzyme: expressed protein, encoded by Sb10g000570.1 (SB10G000570.1), Sb04g000560.1 (SB04G000560.1), Sb04g000570.1 (SB04G000570.1)
   enzyme: rac-like GTP-binding protein 2, putative, encoded by Sb10g008380.1 (SB10G008380.1), Sb04g001690.1 (SB04G001690.1), Sb04g028280.1 (SB04G028280.1), Sb04g038620.1 (SB04G038620.1)
   enzyme: rac-like GTP-binding protein 5, putative, expressed, encoded by Sb09g007420.1 (SB09G007420.1), Sb09g025400.1 (SB09G025400.1)
   enzyme: GRV2, putative, expressed, encoded by Sb01g028220.1 (SB01G028220.1)
   enzyme: unnamed (annotated "ANAGLYCOLYSIS-PWY"), encoded by Sb04g000580.1 (SB04G000580.1), Sb04g000590.1 (SB04G000590.1)
2. pyruvate + coenzyme A + NAD+ => acetyl-CoA + CO2 + NADH (EC 1.2.1.-; PYRUVDEH-RXN)
   enzyme: pyruvate dehydrogenase complex, encoded by Sb04g007700.1 (SB04G007700.1)
3. phosphate + acetyl-CoA => acetylphosphate + coenzyme A (EC 2.3.1.8; PHOSACETYLTRANS-RXN)
   no enzyme is linked to this step in the database
4. ADP + acetylphosphate => ATP + acetate (EC 2.7.2.1; ACETATEKIN-RXN)
   no enzyme is linked to this step in the database

Genes (46): Sb03g029570.1, Sb03g043900.1, Sb01g044580.1, Sb01g044590.1, Sb02g039600.1, Sb02g039600.2, Sb02g039600.3, Sb02g039610.1, Sb02g039610.2, Sb02g039610.3, Sb02g040190.1, Sb01g006680.1, Sb01g006680.2, Sb01g006680.3, Sb01g008730.1, Sb01g008730.2, Sb01g008730.3, Sb01g019280.1, Sb10g000570.1, Sb10g008380.1, Sb01g025570.1, Sb01g025580.1, Sb10g025240.1, Sb09g007420.1, Sb01g028220.1, Sb09g025400.1, Sb09g028570.1, Sb09g029240.1, Sb08g022770.1, Sb07g021320.1, Sb07g021320.2, Sb06g024610.1, Sb05g007310.1, Sb05g009350.1, Sb05g009360.1, Sb04g000560.1, Sb04g000570.1, Sb04g000580.1, Sb04g000590.1, Sb04g001690.1, Sb04g005720.1, Sb04g027090.1, Sb04g028280.1, Sb04g037050.1, Sb04g038620.1, Sb04g007700.1
